A KEGG organism pathway
Organism: Actinomadura citrea (Prokaryotes > Bacteria > Actinomycetota > Actinomadura)
Genes are placed on KEGG's reference pathway by orthology. The organism may not use every step.

[Reactions]
  2-Oxo-3-hydroxy-4-phosphobutanoate <=> O-Phospho-4-hydroxy-L-threonine. O-Phospho-4-hydroxy-L-threonine + 2-Oxoglutarate <=> 2-Oxo-3-hydroxy-4-phosphobutanoate + L-Glutamate (R05085, EC 2.6.1.52). Catalysed by phosphoserine aminotransferase: serC (OG979_12410).
  Pyridoxine phosphate => Pyridoxal phosphate. Pyridoxine phosphate + Oxygen <=> Hydrogen peroxide + Pyridoxal phosphate (R00278, EC 1.4.3.5). Catalysed by pyridoxamine 5'-phosphate oxidase: pdxH (OG979_12390).
  D-Ribose 5-phosphate + D-Glyceraldehyde 3-phosphate + L-Glutamine => Pyridoxal phosphate. D-Ribose 5-phosphate + D-Glyceraldehyde 3-phosphate + L-Glutamine <=> Pyridoxal phosphate + L-Glutamate + 3 H2O + Orthophosphate (R10089, EC 4.3.3.6). Catalysed by pyridoxal 5'-phosphate synthase pdxS subunit: pdxS (OG979_41815); pyridoxal 5'-phosphate synthase pdxT subunit: pdxT (OG979_41805).
  O-Phospho-4-hydroxy-L-threonine => 4-Hydroxy-L-threonine. O-Phospho-4-hydroxy-L-threonine + H2O <=> 4-Hydroxy-L-threonine + Orthophosphate (R05086, EC 4.2.3.1). Catalysed by threonine synthase: thrC (OG979_10140), thrC (OG979_12655), thrC (OG979_25190).
  Pyridoxine <=> Pyridoxal. Pyridoxine + NADP+ <=> Pyridoxal + NADPH + H+ (R01708, EC 1.1.1.65). Catalysed by pyridoxine 4-dehydrogenase: OG979_32280, OG979_34755.
  Pyridoxine <=> Pyridoxal. Pyridoxine + Oxygen <=> Pyridoxal + Hydrogen peroxide (R01711, EC 1.4.3.5). Catalysed by pyridoxamine 5'-phosphate oxidase: pdxH.
  Pyridoxamine phosphate => Pyridoxal phosphate. Pyridoxamine phosphate + H2O + Oxygen <=> Pyridoxal phosphate + Ammonia + Hydrogen peroxide (R00277, EC 1.4.3.5). Catalysed by pyridoxamine 5'-phosphate oxidase: pdxH.
  Pyridoxamine <=> Pyridoxal. Pyridoxamine + H2O + Oxygen <=> Pyridoxal + Ammonia + Hydrogen peroxide (R01710, EC 1.4.3.5). Catalysed by pyridoxamine 5'-phosphate oxidase: pdxH.

[Compounds on the reference map, across all species]
Pyridoxal phosphate; L-Glutamine; D-Ribose 5-phosphate; D-Glyceraldehyde 3-phosphate; Succinate semialdehyde; Pyridoxal; Glycolaldehyde; D-Erythrose 4-phosphate; Pyridoxine; Pyridoxamine; Pyridoxine phosphate; Pyridoxamine phosphate; 4-Pyridoxate; 4-Pyridoxolactone; 2-(Acetamidomethylene)succinate; 3-Hydroxy-2-methylpyridine-5-carboxylate; 4-Phospho-D-erythronate; 2-(Hydroxymethyl)-4-oxobutanoate; 3-Hydroxy-2-methylpyridine-4,5-dicarboxylate; 2-(Hydroxymethyl)-3-(acetamidomethylene)succinate; 3-Hydroxy-4-hydroxymethyl-2-methylpyridine-5-carboxylate; 2-Methyl-3-hydroxy-5-formylpyridine-4-carboxylate; Isopyridoxal; 5-Pyridoxolactone; 2-Oxo-3-hydroxy-4-phosphobutanoate; O-Phospho-4-hydroxy-L-threonine; 4-Hydroxy-L-threonine; 2-Amino-3-oxo-4-phosphonooxybutyrate; 3-Amino-2-oxopropyl phosphate

The pathway described above: Vitamin B6 metabolism - Actinomadura citrea
KEGG pathway acir00750
Class: Metabolism > Metabolism of cofactors and vitamins

[Modules complete in this genome]
  Pyridoxal phosphate biosynthesis, R5P + glyceraldehyde-3P + glutamine => pyridoxal-P (M00916)

[Related pathways]
  Glycolysis / Gluconeogenesis; Pentose phosphate pathway; Glyoxylate and dicarboxylate metabolism; Butanoate metabolism; Thiamine metabolism
